Chrysodeixis chalcites nucleopolyhedrovirus TF1
===============================================

Carbohydrate-active enzymes of this genome, by CAZy family (locus or protein name [GenBank protein]).
Taxonomy ID: 320432
Lineage: Viruses; Viruses incertae sedis; Naldaviricetes; Lefavirales; Baculoviridae; Alphabaculovirus; Alphabaculovirus chrychalcites
Glycoside Hydrolases (GH) in 1 proteins; GlycosylTransferases (GT) in 2 proteins; Polysaccharide Lyases (PL) in 1 proteins; Auxiliary Activitys (AA) in 1 proteins; Carbohydrate-Binding Modules (CBM) in 2 proteins

GH18 (1): chitinase [AGE61625.1]
GT1 (1): EGT protein [AGE61547.1]
GT8 (1): P13 protein [AGE61363.1]
PL23 (1): ODV-E66 [AGE61362.1]
AA10 (1): GP37 protein [AGE61328.1]
CBM14 (2): ORF [AGE61276.1]; VP91 [AGE61641.1]